# Amino acid metabolism > shikimate group amino acid biosynthesis > phenylalanine and tyrosine > chorismate mutase

Organism: Oryza sativa Japonica Group
Source: MapMan bin assignment (MapMan store resource 541)

Genes assigned to this bin (4):
- LOC4345690 (chorismate mutase 2, cytosolic)
- LOC4328508 (chorismate mutase 2, cytosolic)
- LOC4352624 (chorismate mutase 1, chloroplastic)
- LOC4326889 (chorismate mutase 1, chloroplastic)

Identifier: 4.5.2.1
Parent bin: Amino acid metabolism > shikimate group amino acid biosynthesis > phenylalanine and tyrosine
